CTP biosynthesis via de novo pathway in Mycobacterium arosiense ATCC BAA-1401 = DSM 45069

Class: Pyrimidine metabolism. Proteins placed by automatic annotation (unreviewed entries).

Sub-pathway: UDP from UMP (UMPK route)
Step 1 of 1: UMP kinase (EC 2.7.4.22). Genes: pyrH (BST14_15040, A0A1W9ZEX5)
  UMP + ATP = UDP + ADP [RHEA:24400]

Sub-pathway: CTP from UDP
Step 2 of 2: CTP synthase (glutamine hydrolyzing) (EC 6.3.4.2). Genes: pyrG (BST14_22455, A0A1W9Z8Y1)
  UTP + L-glutamine + ATP + H2O = CTP + L-glutamate + ADP + phosphate + 2 H(+) [RHEA:26426]
  L-glutamine + H2O = L-glutamate + NH4(+) [RHEA:15889]
  UTP + NH4(+) + ATP = CTP + ADP + phosphate + 2 H(+) [RHEA:16597]
